MapMan bin: Cytoskeleton organisation > microtubular network > microtubule dynamics > regulatory protein (SPR2) of microtubule growth pause state
Species: Lotus japonicus
Database: MapMan bin assignment (MapMan store resource 543)
Identifier: 20.1.5.4
Parent bin: Cytoskeleton organisation > microtubular network > microtubule dynamics

Genes assigned to this bin (1):
- lotjagi6g1v0163800
